Chagas disease - Monodelphis domestica (gray short-tailed opossum)
KEGG pathway mdo05142
Organism: Monodelphis domestica (gray short-tailed opossum) (Eukaryotes > Animals > Mammals > Didelphimorphia)
Projected from a reference pathway through KEGG orthologs, so not all of it need apply to this organism.
Class: Human Diseases > Infectious disease: parasitic

Trypanosoma cruzi is an intracellular protozoan parasite that causes Chagas disease, also called American trypanosomiasis. The parasite life cycle involves hematophagous reduviid bugs as vectors. Once parasites enter the host body, they invade diverse host cells including cardiomyocytes. Establishment of infection depends on various parasite molecules such as cruzipain, oligopeptidase B, and trans-sialidase that activate Ca2+ signaling. Internalized parasites escape from the parasitophorous vacuole using secreted pore-forming TcTOX molecule and replicate in the cytosol. Multiplied parasites eventually lyse infected host cells and are released in the circulation. During these events, the parasites manipulate host innate immunity and elicit cardiomyocyte hypertrophy. T lymphocyte responses are also disturbed.

[Interactions and regulation (reference wiring, genes placed by orthology)]
  Key: -> activation, -| inhibition, => induced expression, =| repressed expression, --- binding, -+- dissociation, ..> indirect effect, -/- lost interaction, ... state change.
  TLR4 -> TICAM1 (indirect effect)
  TICAM1 => IFNB1; CCL5; 103093665 [CCL2] (indirect effect)
  TNF -> TNFRSF1A
  TNFRSF1A -> NOS2 (indirect effect)
  IFNGR1/IFNGR2 -> NOS2 (indirect effect)
  CALR/100019508 [CALR] -| C1QA/C1QB/C1QC
  IL10 -| NOS2 (indirect effect)
  TGFB1/TGFB2/TGFB3 -| NOS2 (indirect effect)
  ACE -| KNG1
  KNG1 -> BDKRB2
  BDKRB2 -> GNAQ group (GNAQ, GNA11, GNA14, GNA15)
  GNAQ group -> PLCB4 group (PLCB4, PLCB1, PLCB2, PLCB3) (indirect effect)
  GNAI1 group (GNAI1, GNAI3, GNAI2, GNAO1) -> PLCB4 group (indirect effect)
  GNAS/GNAL/100029582 [GNAS] -> ADCY1 (indirect effect)
  PIK3R1 group (PIK3R1, PIK3R2, PIK3R3, PIK3CA, PIK3CB, PIK3CD) -> AKT2/AKT1/AKT3 via Phosphatidylinositol-3,4,5-trisphosphate
  TNFRSF1A -> FADD (indirect effect)
  FADD -> CASP18/CASP8
  FADD --- CFLAR
  CFLAR -| CASP18/CASP8
  the complex of TGFBR1 + TGFBR2 -> SMAD2 (phosphorylation)
  SMAD2 => SERPINE1
  the complex of TRB/100617727 [TRBV] + CD3D group (CD3D, CD3E, CD3G, CD247) -> CASP18/CASP8 (indirect effect)
  CASP18/CASP8 -> NFKBIA (indirect effect)
  NFKBIA -+- NFKB1/RELA
  NFKB1/RELA => IL2
  MAP2K4 -> MAPK9/MAPK10 (phosphorylation)
  MAPK9/MAPK10 -> FOS/JUN (phosphorylation)
  FOS/JUN => IFNB1; CCL5; 103093665 [CCL2]; TNF; IL12A/IL12B; IL6; IL8; 103100967 [CCL3]/103101147 [CCL3]/100022317 [CCL3]
  MAPK1/MAPK3 -> FOS/JUN
  MAPK12 group (MAPK12, MAPK11, MAPK14, MAPK13) -> FOS/JUN
  MAPK12 group -> PPP2R1B group (PPP2R1B, PPP2R1A, PPP2R2B, PPP2R2C, PPP2R2A, PPP2R2D, PPP2CB, PPP2CA) (indirect effect)
  PPP2R1B group -| IRAK1/IRAK4 (dephosphorylation)
  IRAK1/IRAK4 -> TRAF6
  TRAF6 -> MAP2K4; IKBKG/CHUK/IKBKB (indirect effect)
  TRAF6 -> MAPK1/MAPK3; MAPK12 group (phosphorylation, indirect effect)
  IKBKG/CHUK/IKBKB phosphorylates NFKBIA
  NFKB1/RELA -> PPP2R1B group
  NFKB1/RELA => IL1B

[Genes]
  TLR4 (100014467): toll like receptor 4 [K10160]
  TICAM1 (100023610): toll like receptor adaptor molecule 1 [K05842]
  TLR2 (100024558): toll like receptor 2 [K10159]
  TLR6 (100617999): toll like receptor 6 [K10169]
  TLR9 (100031018): toll like receptor 9 [K10161]
  IRAK1 (100029477): interleukin 1 receptor associated kinase 1 [K04730; EC 2.7.11.1]
  IRAK4 (100019202): interleukin 1 receptor associated kinase 4 [K04733; EC 2.7.11.1]
  TRAF6 (100010055): TNF receptor associated factor 6 [K03175; EC 2.3.2.27]
  MAP2K4 (100019828): mitogen-activated protein kinase kinase 4 [K04430; EC 2.7.12.2]
  MAPK9 (100028089): mitogen-activated protein kinase 9 [K04440; EC 2.7.11.24]
  MAPK10 (100618895): mitogen-activated protein kinase 10 [K04440; EC 2.7.11.24]
  MAPK1 (100028096): mitogen-activated protein kinase 1 [K04371; EC 2.7.11.24]
  MAPK3 (100012916): mitogen-activated protein kinase 3 [K04371; EC 2.7.11.24]
  MAPK12 (100010279): mitogen-activated protein kinase 12 [K04441; EC 2.7.11.24]
  MAPK11 (100010891): mitogen-activated protein kinase 11 [K04441; EC 2.7.11.24]
  MAPK14 (100026324): mitogen-activated protein kinase 14 [K04441; EC 2.7.11.24]
  MAPK13 (100028821): mitogen-activated protein kinase 13 [K04441; EC 2.7.11.24]
  FOS (100018285): Fos proto-oncogene, AP-1 transcription factor subunit [K04379]
  JUN (100018774): Jun proto-oncogene, AP-1 transcription factor subunit [K04448]
  IKBKG (100022918): inhibitor of nuclear factor kappa [K07210]
  CHUK (100027952): conserved helix-loop-helix ubiquitous kinase [K04467; EC 2.7.11.10]
  IKBKB (100033031): inhibitor of nuclear factor kappa [K07209; EC 2.7.11.10]
  NFKBIA (100011769): NFKB inhibitor alpha [K04734]
  NFKB1 (100014446): nuclear factor kappa [K02580]
  RELA (100030053): RELA proto-oncogene, NF-kB subunit [K04735]
  IFNB1 (100021258): interferon beta [K05415]
  CCL5 (100021011): C-C motif chemokine ligand 5 [K12499]
  103093665: C-C motif chemokine 2-like [K14624]
  TNF (100023069): tumor necrosis factor [K03156]
  IL12A (100018516): interleukin 12A [K05406]
  IL12B (100030276): interleukin 12B [K05425]
  IL6 (103104339): interleukin 6 [K05405]
  IL8 (100023722): interleukin-8 [K10030]
  103100967: C-C motif chemokine 5-like [K05408]
  103101147: C-C motif chemokine 3-like [K05408]
  100022317: C-C motif chemokine 3-like 1 [K05408]
  IL1B (100026024): interleukin 1 beta [K04519]
  PPP2R1B (100026516): protein phosphatase 2 scaffold subunit Abeta [K03456]
  PPP2R1A (100028805): protein phosphatase 2 scaffold subunit Aalpha [K03456]
  PPP2R2B (100023749): protein phosphatase 2 regulatory subunit Bbeta [K04354]
  PPP2R2C (100014202): protein phosphatase 2 regulatory subunit Bgamma [K04354]
  PPP2R2A (100018121): protein phosphatase 2 regulatory subunit Balpha [K04354]
  PPP2R2D (100023958): serine/threonine-protein phosphatase 2A 55 kDa regulatory subunit [K04354]
  PPP2CB (100012652): protein phosphatase 2 catalytic subunit beta [K04382; EC 3.1.3.16]
  PPP2CA (100017519): protein phosphatase 2 catalytic subunit alpha [K04382; EC 3.1.3.16]
  IFNGR1 (100031565): interferon gamma receptor 1 [K05132]
  IFNGR2 (103106298): interferon gamma receptor 2 [K05133]
  TNFRSF1A (103104450): TNF receptor superfamily member 1A [K03158]
  NOS2 (100024271): nitric oxide synthase 2 [K13241; EC 1.14.13.39]
  C3 (100020034): complement C3 [K03990]
  CALR (100027415): calreticulin [K08057]
  100019508: calreticulin-like [K08057]
  C1QA (100025524): complement C1q A chain [K03986]
  C1QB (100029312): complement C1q B chain [K03987]
  C1QC (100025508): complement C1q C chain [K03988]
  IL10 (100616748): interleukin 10 [K05443]
  TGFB1 (100019183): transforming growth factor beta 1 [K13375]
  TGFB2 (100017548): transforming growth factor beta 2 [K13376]
  TGFB3 (100017937): transforming growth factor beta 3 [K13377]
  ACE (100025797): angiotensin I converting enzyme [K01283; EC 3.4.15.1]
  KNG1 (103103071): kininogen 1 [K03898]
  BDKRB2 (100023990): bradykinin receptor B2 [K03916]
  GNAQ (100011605): G protein subunit alpha q [K04634]
  GNA11 (100009763): G protein subunit alpha 11 [K04635]
  GNA14 (100011567): G protein subunit alpha 14 [K04636]
  GNA15 (100009799): G protein subunit alpha 15 [K04637]
  PLCB4 (100033281): phospholipase [K05858; EC 3.1.4.11]
  PLCB1 (100031660): phospholipase [K05858; EC 3.1.4.11]
  PLCB2 (100031869): phospholipase [K05858; EC 3.1.4.11]
  PLCB3 (100031263): phospholipase [K05858; EC 3.1.4.11]
  GNAI1 (100013052): G protein subunit alpha i1 [K04630]
  GNAI3 (100030095): G protein subunit alpha i3 [K04630]
  GNAI2 (100032986): G protein subunit alpha i2 [K04630]
  GNAO1 (100015137): G protein subunit alpha o1 [K04534]
  GNAS (100021523): GNAS complex locus [K04632]
  100029582: guanine nucleotide-binding protein G(s) subunit alpha [K04632]
  GNAL (100013751): G protein subunit alpha L [K04633]
  ADCY1 (100030463): adenylate cyclase 1 [K08041; EC 4.6.1.1]
  PIK3R1 (100019317): phosphoinositide-3-kinase regulatory subunit 1 [K02649]
  PIK3R2 (100032726): phosphoinositide-3-kinase regulatory subunit 2 [K02649]
  PIK3R3 (100616957): phosphoinositide-3-kinase regulatory subunit 3 [K02649]
  PIK3CA (100010412): phosphatidylinositol-4,5-bisphosphate 3-kinase catalytic subunit alpha [K00922; EC 2.7.1.153]
  PIK3CB (100017332): phosphatidylinositol-4,5-bisphosphate 3-kinase catalytic subunit beta [K00922; EC 2.7.1.153]
  PIK3CD (100024769): phosphatidylinositol-4,5-bisphosphate 3-kinase catalytic subunit delta [K00922; EC 2.7.1.153]
  AKT2 (100014564): AKT serine/threonine kinase 2 [K04456; EC 2.7.11.1]
  AKT1 (100019947): AKT serine/threonine kinase 1 [K04456; EC 2.7.11.1]
  AKT3 (100027373): AKT serine/threonine kinase 3 [K04456; EC 2.7.11.1]
  TGFBR2 (100031897): transforming growth factor beta receptor 2 [K04388; EC 2.7.11.30]
  TGFBR1 (100011507): transforming growth factor beta receptor 1 [K04674; EC 2.7.11.30]
  SMAD2 (100014493): SMAD family member 2 [K04500]
  SERPINE1 (100017921): serpin family E member 1 [K03982]
  FADD (100031941): Fas associated via death domain [K02373]
  CASP18 (100017025): caspase-18 [K04398; EC 3.4.22.61]
  CASP8 (100617599): caspase-8 [K04398; EC 3.4.22.61]
  CFLAR (100617513): CASP8 and FADD like apoptosis regulator [K04724]
  TRB (100010040): T-cell receptor beta-2 chain [K10785]
  100617727: T-cell receptor beta-2 chain [K10785]
  CD3D (100031472): CD3d molecule [K06450]
  CD3E (100031478): CD3e molecule [K06451]
  CD3G (100031464): CD3g molecule [K06452]
  CD247 (100017987): CD247 molecule [K06453]
  IL2 (100619184): interleukin 2 [K05429]

[Compounds on the reference map, across all species]
L-Arginine; Calcium cation; Nitric oxide; 3',5'-Cyclic AMP; D-myo-Inositol 1,4,5-trisphosphate; Phosphatidylinositol-3,4,5-trisphosphate

[Related pathways]
  Arginine and proline metabolism; Calcium signaling pathway; Phosphatidylinositol signaling system; Apoptosis; TGF-beta signaling pathway; Complement and coagulation cascades; Toll-like receptor signaling pathway; Leukocyte transendothelial migration
